AMP biosynthesis via salvage pathway in Amblyomma cajennense

Class: Purine metabolism. Proteins placed by automatic annotation (unreviewed entries).

Sub-pathway: AMP from adenosine
Step 1 of 1: adenosine kinase (EC 2.7.1.20). Genes: A0A023FKH5
  adenosine + ATP = AMP + ADP + H(+) [RHEA:20824]
